One subsystem of Gut microbiome atlas model msp_0638, a genome-scale metabolic model of Enteroscipio rubneri (metagenomic species pangenome msp_0638): 7 reactions.
The model file names no subsystems; reactions are grouped by the subsystem or pathway that their identifiers have in BiGG, VMH, KEGG or MetaCyc, so a group may be only a fragment of its pathway.

1. Formate:NAD+ oxidoreductase, EC 1.2.1.2
   NAD + Formate -> NADH + CO2  (cytosol)

2. Glycolate:NAD+ oxidoreductase, EC 1.1.1.26, 1.1.1.29
   NADH + Glyoxalate + H+ -> NAD + Glycolate  (cytosol)

3. glycine synthase, EC 2.1.2.10
   NAD + Glycine + Tetrahydrofolate <-> NADH + CO2 + NH3 + 5-10-Methylenetetrahydrofolate  (cytosol)

4. 2-Phosphoglycolate phosphohydrolase, EC 3.1.3.18
   H2O + 2-Phosphoglycolate -> Phosphate + H+ + Glycolate  (cytosol)

5. (R)-Glycerate:NAD+ oxidoreductase, EC 1.1.1.60
   NADH + H+ + Tartronate semialdehyde -> NAD + Glycerate  (cytosol)

6. (R)-Glycerate:NADP+ oxidoreductase, EC 1.1.1.60
   NADPH + H+ + Tartronate semialdehyde -> NADP + Glycerate  (cytosol)

7. L-Glutamate:ferredoxin oxidoreductase (transaminating), EC 1.4.7.1
   2-Oxoglutarate + L-Glutamine + 2 H+ + 2 Reducedferredoxin -> 2 L-Glutamate + 2 Oxidizedferredoxin  (cytosol)

Subsystem: Glyoxylate and dicarboxylate metabolism